Pathway: Galactose metabolism - Hyphococcus flavus
KEGG pathway hfl00052
Organism: Hyphococcus flavus (Prokaryotes > Bacteria > Alphaproteobacteria > Hyphococcus)
The steps and any description are KEGG's general ones. This genome's genes are matched to them by orthology.
Class: Metabolism > Carbohydrate metabolism

Reactions
  UDP-alpha-D-galactose <=> UDP-glucose. UDP-glucose <=> UDP-alpha-D-galactose (R00291, EC 5.1.3.2). Catalysed by UDP-glucose 4-epimerase: galE (PUV54_08865), galE (PUV54_10825), PUV54_15080.
  D-Tagatose 6-phosphate <=> D-Tagatose 1,6-bisphosphate. D-Tagatose 6-phosphate + ATP <=> D-Tagatose 1,6-bisphosphate + ADP (R03236, EC 2.7.1.11). Catalysed by 6-phosphofructokinase 2: PUV54_12730.
  D-Tagatose 6-phosphate <=> D-Tagatose 1,6-bisphosphate. CTP + D-Tagatose 6-phosphate <=> CDP + D-Tagatose 1,6-bisphosphate (R03237, EC 2.7.1.11). Catalysed by 6-phosphofructokinase 2: PUV54_12730.
  D-Tagatose 6-phosphate <=> D-Tagatose 1,6-bisphosphate. UTP + D-Tagatose 6-phosphate <=> UDP + D-Tagatose 1,6-bisphosphate (R03238, EC 2.7.1.11). Catalysed by 6-phosphofructokinase 2: PUV54_12730.
  D-Tagatose 6-phosphate <=> D-Tagatose 1,6-bisphosphate. ITP + D-Tagatose 6-phosphate <=> IDP + D-Tagatose 1,6-bisphosphate (R03239, EC 2.7.1.11). Catalysed by 6-phosphofructokinase 2: PUV54_12730.
  Sucrose => D-Glucose + D-Fructose. Sucrose + H2O <=> D-Fructose + D-Glucose (R00801, EC 3.2.1.20). Catalysed by alpha-glucosidase: PUV54_12145.
  D-Glucose 1-phosphate <=> UDP-glucose. UTP + D-Glucose 1-phosphate <=> Diphosphate + UDP-glucose (R00289, EC 2.7.7.9). Catalysed by UTP--glucose-1-phosphate uridylyltransferase: galU (PUV54_14685).
  D-Glucose 1-phosphate <=> alpha-D-Glucose 6-phosphate (R00959, EC 5.4.2.2). Catalysed by phosphomannomutase / phosphoglucomutase: PUV54_12190.
